Teichoic acid biosynthesis in Terribacillus halophilus

Class: Cell wall biogenesis. Proteins placed by automatic annotation (unreviewed entries).

Member: N-acetylglucosaminyldiphosphoundecaprenol N-acetyl-beta-D-mannosaminyltransferase (EC 2.4.1.187). Genes: SAMN05421663_101276 (A0A1G6IGR2)
  UDP-N-acetyl-alpha-D-mannosamine + N-acetyl-alpha-D-glucosaminyl-di-trans,octa-cis-undecaprenyl diphosphate = N-acetyl-beta-D-mannosaminyl-(1->4)-N-acetyl-alpha-D-glucosaminyl di-trans,octa-cis-undecaprenyl diphosphate + UDP + H(+) [RHEA:16053]
